A KEGG organism pathway
Organism: Moraxella ovis (Prokaryotes > Bacteria > other Gammaproteobacteria > Moraxella)
Genes are placed on KEGG's reference pathway by orthology. The organism may not use every step.

## Reactions
trans-3-Chloro-2-propene-1-ol => trans-3-Chloroallyl aldehyde. trans-3-Chloro-2-propene-1-ol + NAD+ <=> trans-3-Chloroallyl aldehyde + NADH + H+ (R05233, EC 1.1.1.1). Catalysed by alcohol dehydrogenase, propanol-preferring: adhP (MOVS_08630).
cis-3-Chloro-2-propene-1-ol => cis-3-Chloroallyl aldehyde. cis-3-Chloro-2-propene-1-ol + NAD+ <=> cis-3-Chloroallyl aldehyde + NADH + H+ (R05234, EC 1.1.1.1). Catalysed by alcohol dehydrogenase, propanol-preferring: adhP.

Name of this pathway: Chloroalkane and chloroalkene degradation - Moraxella ovis
KEGG pathway moi00625
Class: Metabolism > Xenobiotics biodegradation and metabolism
